A KEGG organism pathway
Organism: Styela clava (leathery sea squirt) (Eukaryotes > Animals > other Chordates > Tunicates)
The steps and any description are KEGG's general ones. This genome's genes are matched to them by orthology.

[Reactions]
- Phosphatidylcholine => Linoleate. Phosphatidylcholine + H2O <=> 1-Acyl-sn-glycero-3-phosphocholine + Linoleate (R07064, EC 3.1.1.4). Catalysed by secretory phospholipase A2: 120326412, 120326702, 120330387, 120337331, 120337332, 120337720, 120338233, 120347772; phospholipase B1, membrane-associated: 120348557; cytosolic phospholipase A2: 120332600, 120332778, 120332954, 120340330, 120343158, 120343207, 120344294, 120344570, 120348651; calcium-independent phospholipase A2: 120347936.
- Linoleate => 9(10)-EpOME. Linoleate + Oxygen + NADPH + H+ <=> 9(10)-EpOME + NADP+ + H2O (R07055, EC 1.14.14.1). Catalysed by cytochrome P450 family 2 subfamily C: 120338348, 120339246, 120345724, 120346076; cytochrome P450 family 2 subfamily J: 120333811, 120334172, 120334246, 120343352; cytochrome P450 family 3 subfamily A: 120332300, 120332302, 120332303, 120332304, 120332305, 120332318, 120332320, 120332321, 120340954, 120344192, 120344193, 120344194, 120344200, 120344219, 120344234, 120344872, 120344967, 120347406, 120347618.
- Linoleate => 12(13)-EpOME. Linoleate + Oxygen + NADPH + H+ <=> 12(13)-EpOME + NADP+ + H2O (R07056, EC 1.14.14.1). Catalysed by cytochrome P450 family 2 subfamily C: 120338348, 120339246, 120345724, 120346076; cytochrome P450 family 2 subfamily J: 120333811, 120334172, 120334246, 120343352; cytochrome P450 family 3 subfamily A: 120332300, 120332302, 120332303, 120332304, 120332305, 120332318, 120332320, 120332321, 120340954, 120344192, 120344193, 120344194, 120344200, 120344219, 120344234, 120344872, 120344967, 120347406, 120347618.

Name of this pathway: Linoleic acid metabolism - Styela clava (leathery sea squirt)
KEGG pathway sclv00591
Class: Metabolism > Lipid metabolism
